# Pentose phosphate pathway - Actinokineospora auranticolor
KEGG pathway aaur00030
Organism: Actinokineospora auranticolor (Prokaryotes > Bacteria > Actinomycetota > Actinokineospora)
Genes are placed on KEGG's reference pathway by orthology. The organism may not use every step.
Only part of this genome's gene assignments is listed here.
Class: Metabolism > Carbohydrate metabolism

Pentose phosphate pathway, oxidative phase, glucose-6P => ribulose-5P (module M00006, complete in this genome):
1) beta-D-Glucose 6-phosphate => D-Glucono-1,5-lactone 6-phosphate. beta-D-Glucose 6-phosphate + NADP+ <=> D-Glucono-1,5-lactone 6-phosphate + NADPH + H+ (R02736, EC 1.1.1.363, 1.1.1.49). Catalysed by glucose-6-phosphate 1-dehydrogenase: zwf (V5P93_004782). Alternatively: beta-D-Glucose 6-phosphate + NAD+ <=> D-Glucono-1,5-lactone 6-phosphate + NADH + H+ (R10907, EC 1.1.1.363). Catalysed by glucose-6-phosphate 1-dehydrogenase: zwf.
2) D-Glucono-1,5-lactone 6-phosphate => 6-Phospho-D-gluconate. D-Glucono-1,5-lactone 6-phosphate + H2O <=> 6-Phospho-D-gluconate (R02035, EC 3.1.1.31). Catalysed by 6-phosphogluconolactonase: pgl (V5P93_004784).
3) 6-Phospho-D-gluconate => D-Ribulose 5-phosphate. 6-Phospho-D-gluconate + NADP+ <=> D-Ribulose 5-phosphate + CO2 + NADPH + H+ (R01528, EC 1.1.1.44). Catalysed by 6-phosphogluconate dehydrogenase: gnd (V5P93_000003). Alternatively: 6-Phospho-D-gluconate + NAD+ <=> D-Ribulose 5-phosphate + CO2 + NADH + H+ (R10221, EC 1.1.1.343). Catalysed by 6-phosphogluconate dehydrogenase: gnd.

Entner-Doudoroff pathway, glucose-6P => glyceraldehyde-3P + pyruvate (module M00008, complete in this genome):
1) beta-D-Glucose 6-phosphate => D-Glucono-1,5-lactone 6-phosphate. Reaction R02736 (zwf), as in step 1 of module M00006.
2) D-Glucono-1,5-lactone 6-phosphate => 6-Phospho-D-gluconate. Reaction R02035 (pgl), as in step 2 of module M00006.
3) 6-Phospho-D-gluconate => 2-Dehydro-3-deoxy-6-phospho-D-gluconate. 6-Phospho-D-gluconate <=> 2-Dehydro-3-deoxy-6-phospho-D-gluconate + H2O (R02036, EC 4.2.1.12). Catalysed by phosphogluconate dehydratase: edd (V5P93_001253).
4) 2-Dehydro-3-deoxy-6-phospho-D-gluconate <=> D-Glyceraldehyde 3-phosphate + Pyruvate (R05605, EC 4.1.2.14). Catalysed by 2-dehydro-3-deoxyphosphogluconate aldolase / (4S)-4-hydroxy-2-oxoglutarate aldolase: eda (V5P93_001254).

Pentose phosphate pathway, non-oxidative phase, fructose-6P => ribose-5P (module M00007, complete in this genome):
1) D-Fructose 6-phosphate + D-Glyceraldehyde 3-phosphate <=> D-Erythrose 4-phosphate + D-Xylulose 5-phosphate (R01067, EC 2.2.1.1). Catalysed by transketolase: tkt (V5P93_004779).
2) D-Erythrose 4-phosphate + D-Fructose 6-phosphate <=> Sedoheptulose 7-phosphate + D-Glyceraldehyde 3-phosphate. Reaction R08575.
3) Sedoheptulose 7-phosphate + D-Glyceraldehyde 3-phosphate <=> D-Ribose 5-phosphate + D-Xylulose 5-phosphate (R01641, EC 2.2.1.1). Catalysed by transketolase: tkt.
4) D-Xylulose 5-phosphate <=> D-Ribulose 5-phosphate. D-Ribulose 5-phosphate <=> D-Xylulose 5-phosphate (R01529, EC 5.1.3.1). Catalysed by ribulose-phosphate 3-epimerase: rpe (V5P93_004811).
5) D-Ribulose 5-phosphate <=> D-Ribose 5-phosphate. Reaction R01056.

Further reactions:
- D-Fructose 1,6-bisphosphate => D-Fructose 6-phosphate. D-Fructose 1,6-bisphosphate + H2O <=> D-Fructose 6-phosphate + Orthophosphate (R00762, EC 3.1.3.11). Catalysed by fructose-1,6-bisphosphatase II: glpX (V5P93_000896).
- D-Ribose <=> D-Ribose 5-phosphate. ATP + D-Ribose <=> ADP + D-Ribose 5-phosphate (R01051, EC 2.7.1.15). Catalysed by ribokinase: V5P93_007419.
- 2-Deoxy-D-ribose 5-phosphate <=> D-Glyceraldehyde 3-phosphate. 2-Deoxy-D-ribose 5-phosphate <=> D-Glyceraldehyde 3-phosphate + Acetaldehyde (R01066, EC 4.1.2.4). Catalysed by deoxyribose-phosphate aldolase: deoC (V5P93_006634).
- Deoxyribose <=> 2-Deoxy-D-ribose 5-phosphate. 2-Deoxy-D-ribose 5-phosphate + ADP <=> Deoxyribose + ATP (R02750, EC 2.7.1.15). Catalysed by ribokinase: V5P93_007419.

Modules complete in this genome:
- Pentose phosphate pathway, oxidative phase, glucose-6P => ribulose-5P (M00006)
- Pentose phosphate pathway, non-oxidative phase, fructose-6P => ribose-5P (M00007)
- Entner-Doudoroff pathway, glucose-6P => glyceraldehyde-3P + pyruvate (M00008)
